6-hydroxymethyl-dihydropterin diphosphate biosynthesis I

Organism: Oryza barthii
Source: ObarthiiCyc enzyme list, placed on PMN pathways by enzyme name (computationally predicted pathway/genome database)

Identifier: PWY-6147
Pathway class: 6-Hydroxymethyl-Dihydropterin Diphosphate Biosynthesis
Evidence in the reference record: experimental

Summary (from the reference record of this pathway):
6-hydroxymethyl-dihydropterin diphosphate is the pterin precursor for the biosynthesis of several important cofactors, including tetrahydrofolate, methanopterin and sarcinapterin. This pterin is synthesized from GTP in a pathway that starts with GTP cyclohydrolase I, which converts GTP into 7,8-dihydroneopterin triphosphate. The triphosphate motif is removed by process that is still not completely understood, and the resulting 7,8-dihydro-D-neopterin is converted to 6-hydroxymethyl-7,8-dihydropterin by dihydroneopterin aldolase (FolB). In plants the pterin moiety is formed from GTP in the cytosol.

Reactions in order:
1. GTP + H2O => H+ + formate + 7,8-dihydroneopterin 3'-triphosphate (EC 3.5.4.16; GTP-CYCLOHYDRO-I-RXN)
   enzyme: GTP cyclohydrolase I, encoded by OBART04G28450
2. 7,8-dihydroneopterin 3'-triphosphate + H2O => H+ + 7,8-dihydroneopterin 3'-phosphate + diphosphate (EC 3.6.1.67; H2NEOPTERINP3PYROPHOSPHOHYDRO-RXN)
   no enzyme is linked to this step in the database
3. 7,8-dihydroneopterin 3'-phosphate + H2O => D-erythro-7,8-dihydroneopterin + phosphate (EC 3.6.1; DIHYDRONEOPTERIN-MONO-P-DEPHOS-RXN)
   no enzyme is linked to this step in the database
4. D-erythro-7,8-dihydroneopterin => glycolaldehyde + 6-(hydroxymethyl)-7,8-dihydropterin (EC 4.1.2.25; H2NEOPTERINALDOL-RXN)
   enzyme: dihydroneopterin aldolase, encoded by OBART06G03610, OBART08G23260, OBART09G19580
5. 6-(hydroxymethyl)-7,8-dihydropterin + ATP => H+ + (7,8-dihydropterin-6-yl)methyl diphosphate + AMP (EC 2.7.6.3; H2PTERIDINEPYROPHOSPHOKIN-RXN)
   enzyme: 2-amino-4-hydroxy-6-hydroxymethyldihydropteridine diphosphokinase, encoded by OBART03G25450, OBART07G22380

Genes (6): OBART04G28450, OBART06G03610, OBART08G23260, OBART09G19580, OBART03G25450, OBART07G22380
